Organism: Kribbella jiaozuonensis. Proteins placed by automatic annotation (unreviewed entries).

Member: 6-carboxytetrahydropterin synthase (EC 4.1.2.50). Genes: queD (FDA38_02185, A0A4U3LZB2)
  7,8-dihydroneopterin 3'-triphosphate + H2O = 6-carboxy-5,6,7,8-tetrahydropterin + triphosphate + acetaldehyde + 2 H(+) [RHEA:27966]
Member: 7-carboxy-7-deazaguanine synthase (EC 4.3.99.3). Genes: queE (FDA38_02190, A0A4U3M135)
  6-carboxy-5,6,7,8-tetrahydropterin + H(+) = 7-carboxy-7-carbaguanine + NH4(+) [RHEA:27974]
Member: 7-cyano-7-deazaguanine synthase (EC 6.3.4.20). Genes: queC (FDA38_02195, A0A4U3M070)
  7-carboxy-7-carbaguanine + NH4(+) + 2 ATP = 7-cyano-7-carbaguanine + 2 AMP + 2 diphosphate + 2 H(+) [RHEA:27982]

Pathway: 7-cyano-7-deazaguanine biosynthesis (purine metabolism) in Kribbella jiaozuonensis.
